One subsystem of EMBL GEMs Streptobacillus felis 131000547, a genome-scale metabolic model of Streptobacillus felis 131000547: 5 reactions and 5 genes.
The model file names no subsystems; reactions are grouped by the subsystem or pathway that their identifiers have in BiGG, VMH, KEGG or MetaCyc, so a group may be only a fragment of its pathway.

- NADP+ + D-Serine <-> 2-Aminomalonate semialdehyde + H+ + NADPH in the cytosol. D-serine dehydrogenase, no gene assigned.
- NADP+ + L-Serine <-> 2-Aminomalonate semialdehyde + H+ + NADPH in the cytosol. L-serine dehydrogenase (EC 1.1.1.276), encoded by WP_067321020.1.
- ATP + (R)-Glycerate -> D-Glycerate 2-phosphate + ADP + H+ in the cytosol. Glycerate kinase (EC 2.7.1.31), no gene assigned.
- H2O + O-Phospho-L-serine -> Phosphate + L-Serine in the cytosol. Phosphoserine phosphatase (L-serine) (EC 3.1.3.3), encoded by WP_067320093.1 or WP_067321415.1 or WP_082762526.1.
- L-Serine -> Ammonium + Pyruvate in the cytosol. L-serine deaminase (EC 4.3.1.19), encoded by WP_067323060.1.

Subsystem: Glycine and Serine Metabolism